Organism: Echeneis naucrates. Proteins placed by automatic annotation (unreviewed entries).

Member: cholesterol 7alpha-monooxygenase (EC 1.14.14.23). Genes: LOC115057863 (A0A665VLZ5)
  cholesterol + reduced [NADPH--hemoprotein reductase] + O2 = 7alpha-hydroxycholesterol + oxidized [NADPH--hemoprotein reductase] + H2O + H(+) [RHEA:21812]
Other members. Genes: LOC115057863 (A0A665VM04)

Pathway: bile acid biosynthesis (lipid metabolism) in Echeneis naucrates.
